2740516.4 (emmamglass/ProbioticsAndWomensHealth), a genome-scale metabolic model of Pseudomonas ceruminis: subsystems with one or two reactions
The model file names no subsystems; reactions are grouped by the subsystem or pathway that their identifiers have in BiGG, VMH, KEGG or MetaCyc, so a group may be only a fragment of its pathway.
The model names genes by KEGG entries, such as mrm:A7982_13556. These are probably homologs, not this organism's own genes.

cyanate degradation
1. Carbonic acid hydro-lyase (rxn37640_c), EC 4.2.1.1
   H2CO3 + H+ <=> CO2 + H2O  (cytosol)
   Genes: mrm:A7982_13556 or ntp:CRH09_23465 or pke:DLD99_17000 or arq:BWQ92_12045 or mbd:MEBOL_006903 or ppw:PputW619_0118 or alg:AQULUS_11450

Carbon fixation pathways in prokaryotes
1. Propanoyl-Coa:Nadp+ 2-Oxidoreductase, Nucleus (rxn35427_c), EC 1.3.1.-, 1.3.1.84
   Propionyl-CoA + NADP <=> Acrylyl-CoA + NADPH + H+  (cytosol)
   Genes: cfus:CYFUS_007357 or psh:Psest_0931 or pig:EGT29_20960 or bsol:FSW04_20500 or sur:STAUR_8160 or pses:PSCI_5565 or mym:A176_002621
2. Succinyl-Coa:Malate Coa-Transferase (rxn00286_c), EC 2.8.3.-, 2.8.3.22
   Succinyl-CoA + L-Malate <=> Malyl-CoA + Succinate  (cytosol)
   Genes: cag:Cagg_1331 or cau:Caur_0178

pyruvate fermentation to acetate and lactate I
1. Pyruvate Dehydrogenase (rxn30418_c), EC 1.2.1.-, 1.2.1.M10, 1.2.4.1
   NAD + CoA + Pyruvate <=> NADH + Acetyl-CoA + CO2  (cytosol)
   Genes: psv:PVLB_22255 or pput:L483_16705 or ppud:DW66_0345 or pput:L483_16700 or noh:G5V57_30820 or dgi:Desgi_4178 or ppw:PputW619_3745 or tfr:BR63_11875 or ppt:PPS_5215 or ppw:PputW619_3510 or pgm:PGRAT_22890 or pael:T223_13385 or ppd:Ppro_1027 or pput:L483_16695 or ppt:PPS_0334

Kdo transfer to lipid IVA III (Chlamydia)
1. Cmp-3-Deoxy-D-Manno-Oct-2-Ulosonate:(Kdo)2-Lipid Iva 3-Deoxy-D-Manno-Oct-2-Ulosonate Transferase [(2->8) Glycosidic Bond-Forming] (rxn16607_c), EC 2.4.99.14
   CMP-KDO + kdo2-lipid iva <=> Kdo3-lipid IVA + CMP + H+  (cytosol)
   Genes: hor:Hore_18890 or ppw:PputW619_0538 or hhl:Halha_2401

lactose degradation II
1. 3-Ketolactose Hydrolase (rxn38162_c), EC 3.2.1.23
   3-Ketolactose + H2O <=> beta-D-Glucose + 3-Keto-beta-D-galactose  (cytosol)
   Genes: lrs:PX52LOC_03356

gallate degradation II
1. Gallate:oxygen 3,4-oxidoreductase (decyclizing) (rxn02532_c), EC 1.13.11.3
   Gallate + O2 => 2-Pyrone-4,6-dicarboxylate + H2O + H+  (cytosol)
   Genes: ppg:PputGB1_4650 or ppx:T1E_0830

superpathway of cytosolic glycolysis (plants), pyruvate dehydrogenase and TCA cycle
1. 2-Oxoglutarate dehydrogenase complex (rxn17745_c), EC 1.2.1.M9, 1.2.4.2, 1.8.1.4
   NAD + CoA + 2-Oxoglutarate <=> Succinyl-CoA + NADH + CO2  (cytosol)
   Genes: pput:L483_16705 or psv:PVLB_16295 or ppw:PputW619_3745 or tfr:BR63_11875 or ppt:PPS_5215 or ppw:PputW619_3510 or pgm:PGRAT_22890 or ppv:NJ69_10125 or pael:T223_13385

superpathway of (Kdo)2-lipid A biosynthesis
1. D-Arabinose-5-Phosphate Aldose-Ketose-Isomerase (rxn32044_c), EC 5.3.1.13
   D-Ribulose5-phosphate <=> D-Arabinose5-phosphate  (cytosol)
   Genes: psv:PVLB_20335

Biosynthesis of ansamycins
1. 1-deoxy-1-imino-D-erythrose 4-phosphate synthase (rxn38499_c), EC 2.2.1.1
   Aminofructose 6-phosphate + ribose-5-phosphate <=> Iminoerythrose 4-phosphate + Sedoheptulose7-phosphate  (cytosol)
   Genes: apv:Apar_0129 or ppun:PP4_50300

Carbon fixation in photosynthetic organisms
1. Transketolase, Putative (rxn31366_c), EC 2.2.1.1
   D-fructose-6-phosphate + Glyceraldehyde3-phosphate <=> D-Erythrose4-phosphate + D-Xylulose5-phosphate  (cytosol)
   Genes: apv:Apar_0129 or ppun:PP4_50300
2. Sedoheptulose 1,7-Bisphosphate D-Glyceraldehyde-3-Phosphate-Lyase (rxn31868_c), EC 4.1.2.-, 4.1.2.13
   Glycerone-phosphate + D-Erythrose4-phosphate <=> Sedoheptulose 1,7-bisphosphate  (cytosol)
   Genes: ppw:PputW619_0506

beta-alanine biosynthesis II
1. Propionate--Coa Ligase (rxn28089_c), EC 6.2.1.1, 6.2.1.17
   ATP + CoA + Propionate => PPi + AMP + H+ + Propionyl-CoA  (cytosol)
   Genes: hyb:Q5W_03760 or msv:Mesil_1587 or ppf:Pput_4567 or ppuh:B479_19045 or ppt:PPS_1931 or ppt:PPS_1825

molybdenum cofactor biosynthesis
1. ATP:molybdopterin adenylyltransferase (rxn16574_c), EC 2.7.7.75
   Molybdopterin + ATP <=> 5'-O-{[({[(5aR,8R,9aR)-2-amino-4-oxo-6-sulfanyl-7-sulfido-3,5,5a,8,9a,10-hexahydro-4H-pyrano[3,2-g]pteridin-8-yl]methoxy}phosphinato)oxy]phosphinato}adenosine + PPi  (cytosol)
   Genes: rpne:NCTC8284_03738 or bbay:A4V04_07180 or hol:HORIV_60920 or ppw:PputW619_3908 or ppt:PPS_1686
2. Adenylyl-Molybdopterin:Molybdate Molybdate Transferase (Amp-Forming) (rxn16583_c), EC 2.10.1.1
   Molybdate + 5'-O-{[({[(5aR,8R,9aR)-2-amino-4-oxo-6-sulfanyl-7-sulfido-3,5,5a,8,9a,10-hexahydro-4H-pyrano[3,2-g]pteridin-8-yl]methoxy}phosphinato)oxy]phosphinato}adenosine + H+ <=> Mo-molybdopterin + H2O + AMP  (cytosol)
   Genes: lxl:KDY119_02433 or aai:AARI_04680 or iva:Isova_2221 or ssal:SPISAL_00235 or ppuh:B479_08240

unsaturated, even numbered fatty acid beta-oxidation
1. Atech2 (rxn32636_c), EC 4.2.1.119, 4.2.1.17, 4.2.1.55
   3-Hydroxybutanoyl-CoA <=> H2O + Crotonyl-CoA  (cytosol)
   Genes: nao:Y958_07130 or psv:PVLB_12595 or ppw:PputW619_1454 or dex:HWD60_13890 or orn:DV701_13430 or ppu:PP_2217 or ppw:PputW619_1841

D-Alanine metabolism
1. ALAR (rxn38030_c), EC 5.1.1.1
   L-Alanine <=> D-Alanine  (cytosol)
   Genes: psv:PVLB_24950 or rrs:RoseRS_2559
2. ALAALAr (rxn38070_c), EC 6.3.2.4
   2 D-Alanine + ATP => ADP + Phosphate + H+ + Ala-Ala  (cytosol)
   Genes: elm:ELI_4118 or pen:PSEEN4483

Ether lipid metabolism
1. R07385 (rxn33140_c), EC 3.1.4.4
   Plasmenylethanolamine + H2O <=> Aminoethanol + 2-Acyl-1-(1-alkenyl)-sn-glycero-3-phosphate + H+  (cytosol)
   Genes: prb:X636_23710 or dex:HWD60_04795

Aminoacyl-tRNA biosynthesis
1. Glu-Trna(Gln):L-Glutamine Amido-Ligase(Adp-Forming) (rxn10534_c), EC 6.3.5.7
   Glu-tRNA(Gln) + H2O + ATP + L-Glutamine <=> Gln-tRNA(Gln) + ADP + Phosphate + L-Glutamate + H+  (cytosol)
   Genes: ppf:Pput_0972 or ppw:PputW619_4285 or ppg:PputGB1_0659 or yan:AYJ57_24890 or ppw:PputW619_4284
2. Asp-tRNA(Asn):L-glutamine amido-ligase (ADP-forming) (rxn11595_c), EC 6.3.5.6
   Asn-tRNA(Asn) + ADP + Phosphate + L-Glutamate + 2 H+ <=> Asp-tRNA(Asn) + H2O + ATP + L-Glutamine  (cytosol)
   Genes: ppf:Pput_0972 or ppw:PputW619_4285 or ppg:PputGB1_0659 or yan:AYJ57_24890 or ppw:PputW619_4284

Arachidonic acid metabolism
1. Glutathione: 15-HPETE oxidoreductase (rxn04841_c), EC 1.11.1.9
   15(S)-HPETE + 2 GSH => Oxidized glutathione + 15(S)-HETE + H2O  (cytosol)
   Genes: ppun:PP4_39100 or ppg:PputGB1_1284 or ppw:PputW619_4413
2. Glutathione: 5-HPETE oxidoreductase (rxn04840_c), EC 1.11.1.9
   5(S)-HPETE + 2 GSH => 5-HETE + H2O + Oxidized glutathione  (cytosol)
   Genes: ppun:PP4_39100 or ppg:PputGB1_1284 or ppw:PputW619_4413

benzoyl-CoA degradation I (aerobic)
1. Benzoyl-Coa,Nadph:Oxygen Oxidoreductase (2,3-Hydroxylating) (rxn16399_c), EC 1.14.12.21, 1.14.13.208
   Benzoyl-CoA + NADPH + O2 + H+ => 2,3-Dihydro-2,3-dihydroxybenzoyl-CoA + H2O + NADP  (cytosol)
   Genes: bbt:BBta_6638

superpathway of seleno-compound metabolism
1. O3-Acetyl-L-serine acetate-lyase (adding hydrogen sulfide) (rxn35480_c), EC 2.5.1.47
   O-Acetyl-L-serine + Selenide <=> Selenocysteine + Acetate  (cytosol)
   Genes: psv:PVLB_18325 or pfla:Pflav_073950

Butirosin and neomycin biosynthesis
1. FMN reductase (rxn13939_c), EC 1.5.1.-, 1.5.1.29, 1.5.1.38
   NADPH + FMN + H+ <=> NADP + FMNH2  (cytosol)
   Genes: ava:Ava_2443 or ana:alr4777 or ppg:PputGB1_0260 or ppun:PP4_20580

acetyl-CoA fermentation to butanoate II
1. (S)-3-Hydroxybutanoyl-CoA:NADP+ oxidoreductase (rxn03861_c), EC 1.1.1.157, 1.1.1.36
   3-Hydroxybutanoyl-CoA + NADP <=> NADPH + H+ + Acetoacetyl-CoA  (cytosol)
   Genes: ppf:Pput_2008 or bcai:K788_0004365 or pput:L483_17255

Ethylbenzene degradation
1. R05506 (rxn33363_c), EC 2.3.1.-, 2.3.1.16
   Benzoyl acetyl-CoA + CoA <=> Acetyl-CoA + Benzoyl-CoA  (cytosol)
   Genes: ppuh:B479_13120 or ppg:PputGB1_1677

citrate lyase activation
1. Atp:3'-Dephospho-Coa 5-Triphosphoribosyltransferase (rxn09320_c), EC 2.4.2.52, 2.7.8.25
   ATP + Dephospho-CoA <=> 2'-(5''-triphosphoribosyl)-3'-dephospho-CoA + Adenine  (cytosol)
   Genes: auh:AWM75_07060 or ppw:PputW619_2882

sulfide oxidation III (persulfide dioxygenase)
1. S-sulfanylglutathione:oxygen oxidoreductase (rxn14050_c), EC 1.13.11.18
   S-Sulfanylglutathione + H2O + O2 => GSH + H+ + Sulfite  (cytosol)
   Genes: tho:SP60_01605

base-degraded thiamine salvage
1. 4-amino-5-aminomethyl-2-methylpyrimidine aminohydrolase (rxn16839_c), EC 3.5.99.2
   NH3 + Toxopyrimidine => (4-amino-2-methylpyrimidin-5-yl)methanaminium + H2O + H+  (cytosol)
   Genes: ppf:Pput_2530 or ppf:Pput_2531

itaconate biosynthesis II
1. trans-Aconitate delta2-delta3-isomerase (rxn01606_c), EC 5.3.3.7
   trans-Aconitate <=> cis-Aconitate  (cytosol)
   Genes: psv:PVLB_14130

Biosynthesis of type II polyketide backbone
1. R09265 (rxn16125_c), EC 4.2.1.-
   7,9,12-Octaketide intermediate 2 <=> 7,9,12-Octaketide intermediate 3 + 2 H2O  (cytosol)
   Genes: ssyi:EKG83_32185

enterobacterial common antigen biosynthesis
1. Udp-N-Acetyl-D-Glucosamine:Undecaprenyl-Phosphate N-Acetyl-D-Glucosamine Phosphotransferase (rxn08040_c), EC 2.7.8.33
   UDP-N-acetylglucosamine + Undecaprenylphosphate <=> Undecaprenyl diphospho N-acetyl-glucosamine + UMP  (cytosol)
   Genes: gur:Gura_3046 or nmv:NITMOv2_3485

glycerol degradation V
1. Phosphoenolpyruvate:glycerone phosphotransferase (rxn00745_c), EC 2.7.1.121
   Glycerone + Phosphoenolpyruvate => Pyruvate + Glycerone-phosphate  (cytosol)
   Genes: cub:BJK06_17685

Lipoic acid metabolism
1. octanoyl-[acp]:protein N6-octanoyltransferase (rxn07580_c), EC 2.3.1.181
   Apoprotein + Octanoyl-ACP <=> Protein N6-(octanoyl)lysine + H+ + ACP  (cytosol)
   Genes: bdo:EL88_08185 or ppw:PputW619_0620

N-Glycan biosynthesis
1. GDPmannose:dolichyl-phosphate O-beta-D-mannosyltransferase (rxn05918_c), EC 2.4.1.83
   Dolichyl phosphate + H+ + GDP-mannose <=> Dolichyl phosphate D-mannose + GDP  (cytosol)
   Genes: pff:PFLUOLIPICF715940

Inositol phosphate metabolism
1. 1D-myo-Inositol 1-phosphate phosphohydrolase (rxn30897_c), EC 3.1.3.25
   Inositol 1-phosphate + H2O => L-Inositol + Phosphate  (cytosol)
   Genes: rpa:RPA0904 or psv:PVLB_20745
2. 1D-myo-Inositol 4-phosphate phosphohydrolase (rxn28169_c), EC 3.1.3.25
   Inositol 4-phosphate + H2O => Phosphate + L-Inositol  (cytosol)
   Genes: rpa:RPA0904 or psv:PVLB_20745

Atrazine degradation
1. 4-(Ethylamino)-2-Hydroxy-6-(Isopropylamino)-1,3,5-Triazine Ethylaminohydrolase (rxn03845_c), EC 3.5.4.43, 3.5.99.3
   Hydroxyatrazine + H2O + H+ <=> N-Isopropylammelide + Ethylamine  (cytosol)
   Genes: lit:FPZ52_15265
2. 4-(Ethylamino)-2-Hydroxy-6-(Isopropylamino)-1,3,5-Triazine Ethylaminohydrolase (rxn07177_c), EC 3.5.99.3
   2-Chloro-4-hydroxy-6-amino-1,3,5-triazine + H2O <=> Ammelide + H+ + Cl-  (cytosol)
   Genes: lit:FPZ52_15265

Clavulanic acid biosynthesis
1. clavulanate:NADP+ oxidoreductase (rxn14321_c)
   Clavulanate-9-aldehyde + NADPH + H+ <=> Clavulanate + NADP  (cytosol)
   Genes: sclf:BB341_07840

ribose phosphorylation
1. D-Ribose Pyranase (rxn11775_c), EC 5.-.-.-, 5.4.99.-, 5.4.99.62
   Ribose <=> beta-D-Ribofuranose  (cytosol)
   Genes: ppw:PputW619_1961

iron reduction and absorption
1. RXN-9458.ce (rxn25583_c)
   2 Fe2+ [extracellular] <=> 2 Fe2+ [cytosol]

mevalonate pathway II (archaea)
1. phosphomevalonate decarboxylase (rxn20838_c)
   5-phosphomevalonate + H+ => H2O + CO2 + Isopentenyl phosphate  (cytosol)

L-lysine biosynthesis I
1. L-Aspartate-4-Semialdehyde Hydro-Lyase (Adding Pyruvate And Cyclizing) (rxn01644_c), EC 4.2.1.52
   Pyruvate + L-Aspartate4-semialdehyde => Dihydrodipicolinate + 2 H2O + H+  (cytosol)

poly(ribitol phosphate) wall teichoic acid biosynthesis I (B. subtilis)
1. Udp-N-Acetyl-D-Mannosamine:N-Acetyl-Beta-D-Glucosaminyldiphosphoundecaprenol Beta-1,4-N-Acetylmannosaminyltransferase (rxn03852_c), EC 2.4.1.187
   Undecaprenyl diphospho N-acetyl-glucosamine + UDP-N-acetyl-D-mannosamine <=> N-Acetyl-beta-D-mannosaminyl-1,4-N-acetyl-D- glucosaminyldiphosphoundecaprenol + UDP  (cytosol)

L-leucine degradation I
1. 4-Methyl-2-Oxopentanoate:Nad+ Oxidoreductase (Coa-Mehtylpropanoylating) (rxn01207_c), EC 1.2.1.25
   NAD + CoA + 4MOP <=> Isovaleryl-CoA + NADH + CO2  (cytosol)

rubber biosynthesis
1. Farnesyl Diphosphate:Isopentenyl Diphosphate Farnesyl Cistransferase (rxn03843_c), EC 2.5.1.-
   Isopentenyldiphosphate + Farnesyldiphosphate => trans,trans,cis-Geranylgeranyl diphosphate + PPi + H+  (cytosol)

pyoverdine I biosynthesis
1. rxn42091_c
   2 N5-formyl-N5-hydroxy-L-ornithine + 11 ATP + L-Glutamate + L-Lysine + L-Arginine + 2 L-Serine + L-Tyrosine + 2 L-Threonine + L-2,4-Diaminobutyrate <=> ferribactin + H2O + 11 PPi + 11 AMP + 22 H+  (cytosol)
2. RXN-11126 (rxn21417_c)
   2 N5-formyl-N5-hydroxy-L-ornithine + L-Glutamate + L-Lysine + L-Arginine + 2 L-Serine + L-Tyrosine + 2 L-Threonine + L-2,4-Diaminobutyrate <=> ferribactin + 12 H2O  (cytosol)

nitrite-dependent anaerobic methane oxidation
1. R09996 (rxn16842_c)
   2 NO <=> O2 + N2  (cytosol)